L-lysine biosynthesis via DAP pathway in Hoskinsella hominis

Class: Amino-acid biosynthesis. Proteins placed by automatic annotation (unreviewed entries).

Sub-pathway: (S)-tetrahydrodipicolinate from L-aspartate
Step 1 of 4: aspartate kinase (EC 2.7.2.4). Genes: H9Q80_10660 (A0A7G9GIX1), H9Q80_08395 (A0A7G9GT11)
  L-aspartate + ATP = 4-phospho-L-aspartate + ADP [RHEA:23776]
Step 2 of 4: aspartate-semialdehyde dehydrogenase (EC 1.2.1.11). Genes: asd (H9Q80_10665, A0A7G9GIX2)
  L-aspartate 4-semialdehyde + phosphate + NADP(+) = 4-phospho-L-aspartate + NADPH + H(+) [RHEA:24284]
Step 3 of 4: 4-hydroxy-tetrahydrodipicolinate synthase (EC 4.3.3.7). Genes: dapA (H9Q80_17750, A0A7G9GMN1), dapA (H9Q80_03440, A0A7G9GQD9), dapA (H9Q80_08390, A0A7G9GT10)
  L-aspartate 4-semialdehyde + pyruvate = (2S,4S)-4-hydroxy-2,3,4,5-tetrahydrodipicolinate + H2O + H(+) [RHEA:34171]
Step 4 of 4: 4-hydroxy-tetrahydrodipicolinate reductase (EC 1.17.1.8). Genes: dapB (H9Q80_08385, A0A7G9GT09)
  (S)-2,3,4,5-tetrahydrodipicolinate + NAD(+) + H2O = (2S,4S)-4-hydroxy-2,3,4,5-tetrahydrodipicolinate + NADH + H(+) [RHEA:35323]
  (S)-2,3,4,5-tetrahydrodipicolinate + NADP(+) + H2O = (2S,4S)-4-hydroxy-2,3,4,5-tetrahydrodipicolinate + NADPH + H(+) [RHEA:35331]

Sub-pathway: DL-2,6-diaminopimelate from (S)-tetrahydrodipicolinate
Step 1 of 1: diaminopimelate dehydrogenase (EC 1.4.1.16). Genes: H9Q80_11875 (A0A7G9GJJ1)
  meso-2,6-diaminopimelate + NADP(+) + H2O = (S)-2-amino-6-oxoheptanedioate + NH4(+) + NADPH + H(+) [RHEA:13561]

Sub-pathway: L-lysine from DL-2,6-diaminopimelate
Step 1 of 1: diaminopimelate decarboxylase (EC 4.1.1.20). Genes: lysA (H9Q80_08400, A0A7G9GT12)
  meso-2,6-diaminopimelate + H(+) = L-lysine + CO2 [RHEA:15101]
